Complex: Predicted complex CGB2-CPVL
Organism: Homo sapiens
Complex Portal accession: CPX-10685

Components:
CGB2 (Choriogonadotropin subunit beta variant 2, UniProt Q6NT52)
CPVL (Probable serine carboxypeptidase CPVL, UniProt Q9H3G5)

hu.MAP: huMAP3_11730.1
Evidence: machine learning method evidence used in automatic assertion (ECO:0008004)